Phenylalanine, tyrosine and tryptophan biosynthesis - Raphanus sativus (radish)
KEGG pathway rsz00400
Organism: Raphanus sativus (radish) (Eukaryotes > Plants > Eudicots > Mustard family)
Derived from the reference map by orthology, which does not show that the pathway is active here.
Class: Metabolism > Amino acid metabolism

Shikimate pathway, phosphoenolpyruvate + erythrose-4P => chorismate (module M00022, complete in this genome)
Step 1: Phosphoenolpyruvate + D-Erythrose 4-phosphate => 2-Dehydro-3-deoxy-D-arabino-heptonate 7-phosphate. Phosphoenolpyruvate + D-Erythrose 4-phosphate + H2O <=> 2-Dehydro-3-deoxy-D-arabino-heptonate 7-phosphate + Orthophosphate (R01826, EC 2.5.1.54). Catalysed by 3-deoxy-7-phosphoheptulonate synthase: 108837331, 108824142, 108839746, 108809203, 108819094, 108819096, 108837527, 130506179, 130508230, 130508354, 130508356.
Step 2: 2-Dehydro-3-deoxy-D-arabino-heptonate 7-phosphate => 3-Dehydroquinate. 2-Dehydro-3-deoxy-D-arabino-heptonate 7-phosphate <=> 3-Dehydroquinate + Orthophosphate (R03083, EC 4.2.3.4). Catalysed by 3-dehydroquinate synthase: 108828624.
Step 3: 3-Dehydroquinate <=> 3-Dehydroshikimate. 3-Dehydroquinate <=> 3-Dehydroshikimate + H2O (R03084, EC 4.2.1.10). Catalysed by 3-dehydroquinate dehydratase / shikimate dehydrogenase: 108862497, 108812933.
Step 4: 3-Dehydroshikimate <=> Shikimate. Shikimate + NADP+ <=> 3-Dehydroshikimate + NADPH + H+ (R02413, EC 1.1.1.25). Catalysed by 3-dehydroquinate dehydratase / shikimate dehydrogenase: 108862497, 108812933.
Step 5: Shikimate => Shikimate 3-phosphate. ATP + Shikimate <=> ADP + Shikimate 3-phosphate (R02412, EC 2.7.1.71). Catalysed by shikimate kinase: 108837670, 108842565.
Step 6: Shikimate 3-phosphate <=> 5-O-(1-Carboxyvinyl)-3-phosphoshikimate. Phosphoenolpyruvate + Shikimate 3-phosphate <=> Orthophosphate + 5-O-(1-Carboxyvinyl)-3-phosphoshikimate (R03460, EC 2.5.1.19). Catalysed by 3-phosphoshikimate 1-carboxyvinyltransferase: 108854750.
Step 7: 5-O-(1-Carboxyvinyl)-3-phosphoshikimate => Chorismate. 5-O-(1-Carboxyvinyl)-3-phosphoshikimate <=> Chorismate + Orthophosphate (R01714, EC 4.2.3.5). Catalysed by chorismate synthase: 108861545, 108819027, 130505143.

Tryptophan biosynthesis, chorismate => tryptophan (module M00023, complete in this genome)
Step 1: Chorismate => Anthranilate. Chorismate + Ammonia <=> Anthranilate + Pyruvate + H2O (R00985, EC 4.1.3.27). Catalysed by anthranilate synthase component I: 108845147, 108844131, 108814203; anthranilate synthase component II: 108823052, 108838740. Alternatively: Chorismate + L-Glutamine <=> Anthranilate + Pyruvate + L-Glutamate (R00986, EC 4.1.3.27). Catalysed by anthranilate synthase component I: 108845147, 108844131, 108814203; anthranilate synthase component II: 108823052, 108838740.
Step 2: Anthranilate <=> N-(5-Phospho-D-ribosyl)anthranilate. N-(5-Phospho-D-ribosyl)anthranilate + Diphosphate <=> Anthranilate + 5-Phospho-alpha-D-ribose 1-diphosphate (R01073, EC 2.4.2.18). Catalysed by anthranilate phosphoribosyltransferase: 108839718, 108818451.
Step 3: N-(5-Phospho-D-ribosyl)anthranilate <=> 1-(2-Carboxyphenylamino)-1-deoxy-D-ribulose 5-phosphate (R03509, EC 5.3.1.24). Catalysed by phosphoribosylanthranilate isomerase: 108843140.
Step 4: 1-(2-Carboxyphenylamino)-1-deoxy-D-ribulose 5-phosphate <=> Indoleglycerol phosphate. 1-(2-Carboxyphenylamino)-1-deoxy-D-ribulose 5-phosphate <=> Indoleglycerol phosphate + CO2 + H2O (R03508, EC 4.1.1.48). Catalysed by indole-3-glycerol phosphate synthase: 108837222, 108862227, 108855382, 130512355.
Step 5: Indoleglycerol phosphate <=> L-Tryptophan. L-Serine + Indoleglycerol phosphate <=> L-Tryptophan + D-Glyceraldehyde 3-phosphate + H2O (R02722, EC 4.2.1.20). Catalysed by tryptophan synthase alpha chain: 108823429, 108862362; tryptophan synthase beta chain: 108849526, 108849705, 108823654, 108821080; tryptophan synthase beta chain: 108848641.

Phenylalanine biosynthesis, chorismate => arogenate => phenylalanine (module M00910, complete in this genome)
Step 1: Chorismate <=> Prephenate (R01715, EC 5.4.99.5). Catalysed by chorismate mutase: 108823896, 108829292, 108843149, 108828546, 108811545, 108833441, 108816447, 130503136.
Step 2: Prephenate => L-Arogenate. Oxaloacetate + L-Arogenate <=> L-Aspartate + Prephenate (R01731, EC 2.6.1.78). Catalysed by bifunctional aspartate aminotransferase and glutamate/aspartate-prephenate aminotransferase: 108811314, 108848628. Alternatively: L-Arogenate + 2-Oxoglutarate <=> Prephenate + L-Glutamate (R07276, EC 2.6.1.79). Catalysed by bifunctional aspartate aminotransferase and glutamate/aspartate-prephenate aminotransferase: 108811314, 108848628.
Step 3: L-Arogenate => L-Phenylalanine. L-Arogenate <=> L-Phenylalanine + H2O + CO2 (R00691, EC 4.2.1.51, 4.2.1.91). Catalysed by arogenate/prephenate dehydratase: 108863458, 108856376, 108820626, 108833130, 108843520, 108855202, 108860851, 108857314, 108856936, 130509985.

Phenylalanine biosynthesis, chorismate => phenylpyruvate => phenylalanine (module M00024, partly present)
Step 1: Chorismate <=> Prephenate. Reaction R01715 (108823896, 108829292, 108843149, 108828546, 108811545, 108833441, 108816447, 130503136), as in step 1 of module M00910.
Step 2: Prephenate => Phenylpyruvate. Prephenate <=> Phenylpyruvate + H2O + CO2 (R01373, EC 4.2.1.51, 4.2.1.91). Catalysed by arogenate/prephenate dehydratase: 108863458, 108856376, 108820626, 108833130, 108843520, 108855202, 108860851, 108857314, 108856936, 130509985.
Step 3: Phenylpyruvate <=> L-Phenylalanine. L-Phenylalanine + 2-Oxoglutarate <=> Phenylpyruvate + L-Glutamate (R00694, EC 2.6.1.1, 2.6.1.5, 2.6.1.9). Catalysed by aspartate aminotransferase, chloroplastic: 108832765, 108841249, 108849952; tyrosine aminotransferase: 108835078, 108820767, 108839484, 108846081, 108807388, 108810163, 108818723, 108836108, 108841903, 108854582, 108853702, 108852514, 108813278, 130502282, 130508120; histidinol-phosphate aminotransferase: 108820606; aspartate aminotransferase, cytoplasmic: 108827901, 108826346, 108814416, 108862339, 108843465; aspartate aminotransferase, mitochondrial: 108813306, 108848561; bifunctional aspartate aminotransferase and glutamate/aspartate-prephenate aminotransferase: 108811314, 108848628.

Further reactions
- 3-(4-Hydroxyphenyl)pyruvate <=> L-Tyrosine. L-Tyrosine + 2-Oxoglutarate <=> 3-(4-Hydroxyphenyl)pyruvate + L-Glutamate (R00734, EC 2.6.1.1, 2.6.1.5, 2.6.1.9). Catalysed by aspartate aminotransferase, chloroplastic: 108832765, 108841249, 108849952; tyrosine aminotransferase: 108835078, 108820767, 108839484, 108846081, 108807388, 108810163, 108818723, 108836108, 108841903, 108854582, 108853702, 108852514, 108813278, 130502282, 130508120; histidinol-phosphate aminotransferase: 108820606; aspartate aminotransferase, cytoplasmic: 108827901, 108826346, 108814416, 108862339, 108843465; aspartate aminotransferase, mitochondrial: 108813306, 108848561; bifunctional aspartate aminotransferase and glutamate/aspartate-prephenate aminotransferase: 108811314, 108848628.
- L-Arogenate => L-Tyrosine. L-Arogenate + NADP+ <=> L-Tyrosine + CO2 + NADPH + H+ (R00733, EC 1.3.1.78). Catalysed by arogenate dehydrogenase (NADP+), plant: 108847856, 108811778, 108857986.
- Indoleglycerol phosphate <=> Indole. Indoleglycerol phosphate <=> Indole + D-Glyceraldehyde 3-phosphate (R02340, EC 4.2.1.20). Catalysed by tryptophan synthase alpha chain: 108823429, 108862362; tryptophan synthase beta chain: 108849526, 108849705, 108823654, 108821080; tryptophan synthase beta chain: 108848641.
- Indole => L-Tryptophan. L-Serine + Indole <=> L-Tryptophan + H2O (R00674, EC 4.2.1.20). Catalysed by tryptophan synthase alpha chain: 108823429, 108862362; tryptophan synthase beta chain: 108849526, 108849705, 108823654, 108821080; tryptophan synthase beta chain: 108848641.

Compounds on the reference map, across all species
Phosphoenolpyruvate; L-Tryptophan; L-Phenylalanine; L-Tyrosine; Anthranilate; 5-Phospho-alpha-D-ribose 1-diphosphate; Phenylpyruvate; 3,4-Dihydroxybenzoate; Chorismate; Prephenate; D-Erythrose 4-phosphate; Quinate; D-Fructose 1,6-bisphosphate; L-Aspartate 4-semialdehyde; Indole; Shikimate; 3-Hydroxybenzoate; L-Arogenate; 3-Dehydroquinate; D-Fructose 1-phosphate; 3-(4-Hydroxyphenyl)pyruvate; 5-O-(1-Carboxyvinyl)-3-phosphoshikimate; 1-(2-Carboxyphenylamino)-1-deoxy-D-ribulose 5-phosphate; 3-Dehydroshikimate; Shikimate 3-phosphate; Indoleglycerol phosphate; N-(5-Phospho-D-ribosyl)anthranilate; 2-Dehydro-3-deoxy-D-arabino-heptonate 7-phosphate; 6-Deoxy-5-ketofructose 1-phosphate; 2-Amino-3,7-dideoxy-D-threo-hept-6-ulosonic acid; L-Homophenylalanine; 2-Oxo-4-phenylbutyric acid; 2-Benzylmalic acid; 3-Benzylmalic acid; (4R,5R)-4,5-Dihydroxycyclohexa-1(6),2-diene-1-carboxylate

Modules complete in this genome
- Shikimate pathway, phosphoenolpyruvate + erythrose-4P => chorismate (M00022)
- Tryptophan biosynthesis, chorismate => tryptophan (M00023)
- Tyrosine biosynthesis, chorismate => arogenate => tyrosine (M00040)
- Phenylalanine biosynthesis, chorismate => arogenate => phenylalanine (M00910)

Related pathways
- Glycolysis / Gluconeogenesis; Pentose phosphate pathway; Ubiquinone and other terpenoid-quinone biosynthesis; Tyrosine metabolism; Phenylalanine metabolism; Tryptophan metabolism; Carbon fixation in photosynthetic organisms; Folate biosynthesis; Indole alkaloid biosynthesis; Phenylpropanoid biosynthesis; Isoquinoline alkaloid biosynthesis; Tropane, piperidine and pyridine alkaloid biosynthesis; Glucosinolate biosynthesis
